One subsystem of Minicystis-rosea (paromita98/RECONSTRUCTION-OF-GENOME-SCALE-METABOLIC-MODEL), a genome-scale metabolic model of Minicystis rosea: 15 reactions and 12 genes.

reaction | equation | compartment | EC | gene rule | PMID
Acetyl-CoA:acetyl-CoA C-acetyltransferase | 2 Acetyl-CoA <=> CoA + Acetoacetyl-CoA | cytosol | 2.3.1.16, 2.3.1.9 | NZ_CP016211_1_11582027_11580825 or NZ_CP016211_1_11746248_11747453 or NZ_CP016211_1_11976313_11975165 or NZ_CP016211_1_12117659_12118888 or NZ_CP016211_1_13986125_13987357 or NZ_CP016211_1_3589610_3588408 or NZ_CP016211_1_3790429_3789248 | -
(R)-3-Hydroxybutanoyl-CoA:NADP+ oxidoreductase | H+ + NADPH + Acetoacetyl-CoA => NADP + (R)-3-Hydroxybutanoyl-CoA | cytosol | 1.1.1.36 | NZ_CP016211_1_11580720_11578555 or NZ_CP016211_1_3588339_3586228 | -
(3R)-3-Hydroxybutanoyl-CoA hydro-lyase | (R)-3-Hydroxybutanoyl-CoA <=> H2O + Crotonyl-CoA | cytosol | 4.2.1.55 | - | -
(S)-3-Hydroxybutanoyl-CoA hydro-lyase | (S)-3-Hydroxybutyryl-CoA <=> H2O + Crotonyl-CoA | cytosol | 4.2.1.55 | - | -
rxn03874 | H+ + H2O + Crotonyl-CoA <=> 3-Hydroxybutanoyl-CoA | cytosol | 4.2.1.55 | - | -
(S)-3-Hydroxybutanoyl-CoA:NADP+ oxidoreductase | 2 H+ + NADPH + Acetoacetyl-CoA => NADP + 3-Hydroxybutanoyl-CoA | cytosol | 1.1.1.36 | NZ_CP016211_1_11580720_11578555 or NZ_CP016211_1_3588339_3586228 or NZ_CP016211_1_12355973_12355128 | -
3_Hydroxybutyryl_CoA_reductase | NAD + M_3_Hydroxybutyryl_CoA <=> 2 H+ + NADH + Acetoacetyl-CoA | cytosol | 1.1.1.36 | NZ_CP016211_1_11580720_11578555 or NZ_CP016211_1_3588339_3586228 | -
butanoyl-CoA:acetyl-CoA C-butanoyltransferase | Acetyl-CoA + Butyryl-CoA <=> CoA + 3-Oxohexanoyl-CoA | cytosol | 2.3.1.16, 2.3.1.9 | NZ_CP016211_1_11582027_11580759 or NZ_CP016211_1_11746263_11747450 | -
(3R)-3-Hydroxyacyl-CoA:NADP+ oxidoreductase | H+ + NADPH + 3-Oxohexanoyl-CoA <=> NADP + (R)-Hydroxyhexanoyl-CoA | cytosol | 1.1.1.36 | NZ_CP016211_1_11580720_11578555 or NZ_CP016211_1_3588339_3586228 | -
Methylmalonyl-CoA epimerase | L-methylmalonyl-CoA <=> D-methylmalonyl-CoA | cytosol | 5.1.99.1 | - | -
(3R)-3-Hydroxyacyl-CoA:NADP+ oxidoreductase | NADP + (R)-3-Hydroxyacyl-CoA <=> H+ + NADPH + 3-Oxoacyl-CoA | cytosol | 1.1.1.36 | NZ_CP016211_1_11580720_11578555 or NZ_CP016211_1_3588339_3586228 | -
(3R)-3-Hydroxyacyl-CoA:NADP+ oxidoreductase | H+ + NADPH + 3-Oxodecanoyl-CoA <=> NADP + (R)-Hydroxydecanoyl-CoA | cytosol | 1.1.1.36 | NZ_CP016211_1_11580720_11578555 or NZ_CP016211_1_3588339_3586228 | -
(R)-Hydroxyacyl-CoA:NADP oxidoreductase | H+ + NADPH + 3-Oxododecanoyl-CoA <=> NADP + (R)-3-Hydroxydodecanoyl-CoA | cytosol | 1.1.1.36 | NZ_CP016211_1_11580720_11578555 or NZ_CP016211_1_3588339_3586228 | -
(3R)-3-Hydroxyacyl-CoA:NADP+ oxidoreductase | H+ + NADPH + 3-Oxotetradecanoyl-CoA <=> NADP + (R)-3-hydroxytetradecanoyl-coa | cytosol | 1.1.1.36 | NZ_CP016211_1_11580720_11578555 or NZ_CP016211_1_3588339_3586228 | -
(3R)-3-Hydroxyacyl-CoA:NADP+ oxidoreductase | H+ + NADPH + 3-Oxooctanoyl-CoA <=> NADP + (R)-Hydroxyoctanoyl-CoA | cytosol | 1.1.1.36 | NZ_CP016211_1_11580720_11578555 or NZ_CP016211_1_3588339_3586228 | -

Subsystem: ethylmalonyl-CoA pathway